MapMan bin: Protein modification > tyrosine sulfation
Species: Triticum dicoccoides
Database: MapMan bin assignment (PLAZA 5.0)
Identifier: 18.6
Parent bin: Protein modification
Child terms with annotated genes: Protein modification > tyrosine sulfation > tyrosyl protein sulfotransferase (2)

Protein modification > tyrosine sulfation > tyrosyl protein sulfotransferase (2):
- TRIDC7AG013510
- TRIDC7BG001590
